Tetrahydrofolate biosynthesis in Gallibacterium salpingitidis

Class: Cofactor biosynthesis. Proteins placed by automatic annotation (unreviewed entries).

Sub-pathway: 2-amino-4-hydroxy-6-hydroxymethyl-7,8-dihydropteridine diphosphate from 7,8-dihydroneopterin triphosphate
Step 3 of 4: dihydroneopterin aldolase (EC 4.1.2.25); 7,8-dihydroneopterin epimerase (EC 5.1.99.8). Genes: QS62_02860 (A0A1A7P0M7)
  7,8-dihydroneopterin = 6-hydroxymethyl-7,8-dihydropterin + glycolaldehyde [RHEA:10540]
  7,8-dihydroneopterin = 7,8-dihydromonapterin [RHEA:45328]

Sub-pathway: 7,8-dihydrofolate from 2-amino-4-hydroxy-6-hydroxymethyl-7,8-dihydropteridine diphosphate and 4-aminobenzoate
Step 1 of 2: dihydropteroate synthase (EC 2.5.1.15). Genes: folP (QS62_06220, A0A1A7NXT7)
  (7,8-dihydropterin-6-yl)methyl diphosphate + 4-aminobenzoate = 7,8-dihydropteroate + diphosphate [RHEA:19949]
Step 2 of 2: tetrahydrofolate synthase (EC 6.3.2.17); dihydrofolate synthase (EC 6.3.2.12). Genes: QS62_11545 (A0A1A7Q598)
  (6S)-5,6,7,8-tetrahydrofolyl-(gamma-L-Glu)(n) + L-glutamate + ATP = (6S)-5,6,7,8-tetrahydrofolyl-(gamma-L-Glu)(n+1) + ADP + phosphate + H(+) [RHEA:10580]
  7,8-dihydropteroate + L-glutamate + ATP = 7,8-dihydrofolate + ADP + phosphate + H(+) [RHEA:23584]
  10-formyltetrahydrofolyl-(gamma-L-Glu)(n) + L-glutamate + ATP = 10-formyltetrahydrofolyl-(gamma-L-Glu)(n+1) + ADP + phosphate + H(+) [RHEA:51904]
  (6R)-5,10-methylenetetrahydrofolyl-(gamma-L-Glu)(n) + L-glutamate + ATP = (6R)-5,10-methylenetetrahydrofolyl-(gamma-L-Glu)(n+1) + ADP + phosphate + H(+) [RHEA:51912]

Sub-pathway: 5,6,7,8-tetrahydrofolate from 7,8-dihydrofolate
Step 1 of 1: dihydrofolate reductase (EC 1.5.1.3). Genes: QS62_04605 (A0A1A7NZM0)
  (6S)-5,6,7,8-tetrahydrofolate + NADP(+) = 7,8-dihydrofolate + NADPH + H(+) [RHEA:15009]

Not placed at a step:
Other members. Genes: QS62_09080 (A0A1A7NSD3)
